L-tryptophan biosynthesis in Maribacter hydrothermalis

Class: Amino-acid biosynthesis. Proteins placed by automatic annotation (unreviewed entries).

Sub-pathway: L-tryptophan from chorismate
Step 2 of 5: anthranilate phosphoribosyltransferase (EC 2.4.2.18). Genes: trpD (A9200_17035, A0A1B7ZBD2)
  N-(5-phospho-beta-D-ribosyl)anthranilate + diphosphate = 5-phospho-alpha-D-ribose 1-diphosphate + anthranilate [RHEA:11768]
Step 3 of 5: phosphoribosylanthranilate isomerase (EC 5.3.1.24). Genes: trpF (A9200_17045, A0A1B7ZBD3)
  N-(5-phospho-beta-D-ribosyl)anthranilate = 1-(2-carboxyphenylamino)-1-deoxy-D-ribulose 5-phosphate [RHEA:21540]
Step 4 of 5: indole-3-glycerol-phosphate synthase (EC 4.1.1.48). Genes: trpC (A9200_17040, A0A1B7ZBC0)
  1-(2-carboxyphenylamino)-1-deoxy-D-ribulose 5-phosphate + H(+) = (1S,2R)-1-C-(indol-3-yl)glycerol 3-phosphate + CO2 + H2O [RHEA:23476]
Step 5 of 5: tryptophan synthase (EC 4.2.1.20). Genes: trpB (A9200_17050, A0A1B7ZBE8), trpA (A9200_17055, A0A1B7ZBR9)
  (1S,2R)-1-C-(indol-3-yl)glycerol 3-phosphate + L-serine = D-glyceraldehyde 3-phosphate + L-tryptophan + H2O [RHEA:10532]
